A KEGG organism pathway
Organism: Atta cephalotes (leaf cutting ant) (Eukaryotes > Animals > Insects > Hymenoptera)
Derived from the reference map by orthology, which does not show that the pathway is active here.

## Reaction sequence 1 (genes listed for only part of it)
Step 1: L-Lysine => N6-(L-1,3-Dicarboxypropyl)-L-lysine. N6-(L-1,3-Dicarboxypropyl)-L-lysine + NADP+ + H2O <=> L-Lysine + 2-Oxoglutarate + NADPH + H+ (R00716, EC 1.5.1.8). Catalysed by alpha-aminoadipic semialdehyde synthase: LKRSDH (105617717).
Step 2: N6-(L-1,3-Dicarboxypropyl)-L-lysine <=> L-2-Aminoadipate 6-semialdehyde. N6-(L-1,3-Dicarboxypropyl)-L-lysine + NAD+ + H2O <=> L-Glutamate + L-2-Aminoadipate 6-semialdehyde + NADH + H+ (R02313, EC 1.5.1.9). Catalysed by alpha-aminoadipic semialdehyde synthase: LKRSDH.
Step 3: L-2-Aminoadipate 6-semialdehyde => L-2-Aminoadipate. L-2-Aminoadipate 6-semialdehyde + NAD+ + H2O <=> L-2-Aminoadipate + NADH + H+ (R03102, EC 1.2.1.31). Catalysed by aldehyde dehydrogenase family 7 member A1: Aldh7A1 (105619807). Alternatively: L-2-Aminoadipate 6-semialdehyde + NADP+ + H2O <=> L-2-Aminoadipate + NADPH + H+ (R03103, EC 1.2.1.31). Catalysed by aldehyde dehydrogenase family 7 member A1: Aldh7A1.
Step 4: L-2-Aminoadipate <=> 2-Oxoadipate. L-2-Aminoadipate + 2-Oxoglutarate <=> 2-Oxoadipate + L-Glutamate (R01939, EC 2.6.1.39). Catalysed by kynurenine/2-aminoadipate aminotransferase: 105626664.
Step 5: 2-Oxoadipate + Enzyme N6-(lipoyl)lysine => [Dihydrolipoyllysine-residue succinyltransferase] S-glutaryldihydrolipoyllysine. 2-Oxoadipate + Enzyme N6-(lipoyl)lysine <=> [Dihydrolipoyllysine-residue succinyltransferase] S-glutaryldihydrolipoyllysine + CO2 (R01940, EC 1.2.4.-). Catalysed by 2-oxoadipate dehydrogenase E1 component: 105621467. Alternatively: 2-Oxoadipate + Thiamin diphosphate <=> 4-Carboxy-1-hydroxybutyryl-ThPP + CO2 (R13166, EC 1.2.4.-). Catalysed by 2-oxoadipate dehydrogenase E1 component: 105621467. Then: 4-Carboxy-1-hydroxybutyryl-ThPP + Enzyme N6-(lipoyl)lysine <=> [Dihydrolipoyllysine-residue succinyltransferase] S-glutaryldihydrolipoyllysine + Thiamin diphosphate (R13167, EC 1.2.4.-). Catalysed by 2-oxoadipate dehydrogenase E1 component: 105621467.
Step 6: [Dihydrolipoyllysine-residue succinyltransferase] S-glutaryldihydrolipoyllysine => Glutaryl-CoA. Glutaryl-CoA + Enzyme N6-(dihydrolipoyl)lysine <=> CoA + [Dihydrolipoyllysine-residue succinyltransferase] S-glutaryldihydrolipoyllysine (R02571, EC 2.3.1.61). Catalysed by 2-oxoglutarate dehydrogenase E2 component (dihydrolipoamide succinyltransferase): 105625119.
Alternative to steps 5-6: 2-Oxoadipate => Glutaryl-CoA. 2-Oxoadipate + CoA + NAD+ <=> Glutaryl-CoA + CO2 + NADH + H+ (R01933, EC 1.2.1.-). Catalysed by dihydrolipoyl dehydrogenase: 105622182; 2-oxoglutarate dehydrogenase E2 component (dihydrolipoamide succinyltransferase): 105625119; 2-oxoadipate dehydrogenase E1 component: 105621467.
Step 7: New starting compound: Enzyme N6-(dihydrolipoyl)lysine => Enzyme N6-(lipoyl)lysine. Enzyme N6-(dihydrolipoyl)lysine + NAD+ <=> Enzyme N6-(lipoyl)lysine + NADH + H+ (R07618, EC 1.8.1.4). Catalysed by dihydrolipoyl dehydrogenase: 105622182.
Step 8: From the product of step 6: Glutaryl-CoA => Crotonoyl-CoA. Glutaryl-CoA + Electron-transferring flavoprotein <=> Crotonoyl-CoA + Reduced electron-transferring flavoprotein + CO2 (R02488, EC 1.3.8.6). Catalysed by glutaryl-CoA dehydrogenase: 105623632.
Step 9: Crotonoyl-CoA => (S)-3-Hydroxybutanoyl-CoA. (S)-3-Hydroxybutanoyl-CoA <=> Crotonoyl-CoA + H2O (R03026, EC 4.2.1.17). Catalysed by enoyl-CoA hydratase: Echs1 (105621218); enoyl-CoA hydratase / long-chain 3-hydroxyacyl-CoA dehydrogenase: Mtpalpha (105621618).
Step 10: (S)-3-Hydroxybutanoyl-CoA <=> Acetoacetyl-CoA. Reaction R01975. No gene is listed for this step.

## Further reactions
Acetoacetyl-CoA => Acetyl-CoA. 2 Acetyl-CoA <=> CoA + Acetoacetyl-CoA (R00238, EC 2.3.1.9). Catalysed by acetyl-CoA C-acetyltransferase: Acat2 (105626283), Acat1 (105623439).
Protein lysine => Procollagen 5-hydroxy-L-lysine. Protein lysine + 2-Oxoglutarate + Oxygen <=> Procollagen 5-hydroxy-L-lysine + Succinate + CO2 (R03376, EC 1.14.11.4). Catalysed by procollagen-lysine,2-oxoglutarate 5-dioxygenase, invertebrate: Plod (105620057).
Procollagen 5-hydroxy-L-lysine => 5-(D-Galactosyloxy)-L-lysine-procollagen. UDP-alpha-D-galactose + Procollagen 5-hydroxy-L-lysine <=> UDP + 5-(D-Galactosyloxy)-L-lysine-procollagen (R03380, EC 2.4.1.50). Catalysed by collagen beta-1,O-galactosyltransferase: 105624184.
L-Hydroxylysine => 5-Phosphooxy-L-lysine. GTP + L-Hydroxylysine <=> GDP + 5-Phosphooxy-L-lysine (R03378, EC 2.7.1.81). Catalysed by hydroxylysine kinase: 105626660.
Protein lysine => Protein N6-methyl-L-lysine. Protein lysine + S-Adenosyl-L-methionine <=> Protein N6-methyl-L-lysine + S-Adenosyl-L-homocysteine (R03875, EC 2.1.1.354, 2.1.1.355, 2.1.1.356, 2.1.1.357, 2.1.1.359, 2.1.1.360, 2.1.1.361, 2.1.1.367, 2.1.1.60). Catalysed by [histone H3]-lysine9 N-methyltransferase (ecotropic virus integration site 1 protein): 105627074; [histone H3]-lysine4 N-trimethyltransferase ASH1L: ash1 (105624295); [histone H3]-lysine4 N-trimethyltransferase MLL3: 105625153, Lpt (105624378); [histone H3]-lysine4 N-trimethyltransferase MLL5: upSET (105621042); [histone H3]-lysine9 N-trimethyltransferase EHMT: G9a (105619940); [histone H3]-lysine4 N-trimethyltransferase SETD1: Set1 (105617970); [histone H3]-lysine36 N-trimethyltransferase: Set2 (105622474); [histone H3]-lysine36 N-dimethyltransferase NSD2: NSD (105621434); [histone H3]-lysine4/36 N-trimethyltransferase SMYD: Smyd3 (105619629); [histone H3]-lysine79 N-trimethyltransferase: gpp (105624533); [histone H4]-lysine20 N-methyltransferase SETD8: Set8 (105619051); [histone H3]-lysine27 N-trimethyltransferase EZH2: E(z) (105617407); [histone H3]-lysine36 N-dimethyltransferase SETMAR: 105617912, 105621020, 105623436, 105622129, 105623384, 105617360, 105620816, 105626998, 105622148, 105620443, 105625548, 105624618; calmodulin-lysine N-methyltransferase: 105626067.
Protein N6-methyl-L-lysine => Protein N6,N6-dimethyl-L-lysine. S-Adenosyl-L-methionine + Protein N6-methyl-L-lysine <=> S-Adenosyl-L-homocysteine + Protein N6,N6-dimethyl-L-lysine (R04866, EC 2.1.1.354, 2.1.1.355, 2.1.1.356, 2.1.1.357, 2.1.1.359, 2.1.1.360, 2.1.1.362, 2.1.1.60). Catalysed by [histone H3]-lysine4 N-trimethyltransferase ASH1L: ash1; [histone H3]-lysine4 N-trimethyltransferase MLL3: 105625153, Lpt; [histone H3]-lysine4 N-trimethyltransferase MLL5: upSET; [histone H3]-lysine9 N-trimethyltransferase EHMT: G9a; [histone H3]-lysine4 N-trimethyltransferase SETD1: Set1; [histone H3]-lysine36 N-trimethyltransferase: Set2; [histone H3]-lysine36 N-dimethyltransferase NSD2: NSD; [histone H3]-lysine4/36 N-trimethyltransferase SMYD: Smyd3; [histone H3]-lysine79 N-trimethyltransferase: gpp; [histone H4]-N-methyl-L-lysine20 N-methyltransferase: Hmt4-20 (105627042); [histone H3]-lysine27 N-trimethyltransferase EZH2: E(z); [histone H3]-lysine36 N-dimethyltransferase SETMAR: 105617912, 105621020, 105623436, 105622129, 105623384, 105617360, 105620816, 105626998, 105622148, 105620443, 105625548, 105624618; calmodulin-lysine N-methyltransferase: 105626067.
Protein N6,N6-dimethyl-L-lysine => Protein N6,N6,N6-trimethyl-L-lysine. S-Adenosyl-L-methionine + Protein N6,N6-dimethyl-L-lysine <=> S-Adenosyl-L-homocysteine + Protein N6,N6,N6-trimethyl-L-lysine (R04867, EC 2.1.1.354, 2.1.1.355, 2.1.1.356, 2.1.1.359, 2.1.1.360, 2.1.1.366, 2.1.1.60). Catalysed by [histone H3]-lysine4 N-trimethyltransferase ASH1L: ash1; [histone H3]-lysine4 N-trimethyltransferase MLL3: 105625153, Lpt; [histone H3]-lysine4 N-trimethyltransferase MLL5: upSET; [histone H3]-lysine9 N-trimethyltransferase EHMT: G9a; [histone H3]-N6,N6-dimethyl-lysine9 N-methyltransferase: egg (105620791); [histone H3]-lysine4 N-trimethyltransferase SETD1: Set1; [histone H3]-lysine36 N-trimethyltransferase: Set2; [histone H3]-lysine36 N-dimethyltransferase NSD2: NSD; [histone H3]-lysine4/36 N-trimethyltransferase SMYD: Smyd3; [histone H3]-lysine79 N-trimethyltransferase: gpp; [histone H3]-lysine27 N-trimethyltransferase EZH2: E(z); calmodulin-lysine N-methyltransferase: 105626067.
4-Trimethylammoniobutanal => 4-Trimethylammoniobutanoate. 4-Trimethylammoniobutanal + NAD+ + H2O <=> 4-Trimethylammoniobutanoate + NADH + H+ (R03283, EC 1.2.1.3). Catalysed by aldehyde dehydrogenase (NAD+): 105617526, Aldh (105623312); aldehyde dehydrogenase family 7 member A1: Aldh7A1.

This pathway is Lysine degradation - Atta cephalotes (leaf cutting ant).
KEGG pathway acep00310
Class: Metabolism > Amino acid metabolism
